Protein biosynthesis > organelle machinery > mitochondrial ribosome > large ribosomal subunit proteome > component mtRPL29
Eragrostis curvula, MapMan bin assignment (PLAZA 5.0)

Identifier: 17.7.1.1.26
Parent bin: Protein biosynthesis > organelle machinery > mitochondrial ribosome > large ribosomal subunit proteome

Genes assigned to this bin (2):
- EJB05_46575
- EJB05_46543
